Pathway: Carbon fixation in photosynthetic organisms - Victivallales bacterium CCUG 44730
KEGG pathway vbc00710
Organism: Victivallales bacterium CCUG 44730 (Prokaryotes > Bacteria > Lentisphaerota > unclassified Victivallales)
Genes are placed on KEGG's reference pathway by orthology. The organism may not use every step.
Class: Metabolism > Energy metabolism

[CAM (Crassulacean acid metabolism), light (module M00169, complete in this genome)]
(1) (S)-Malate <=> Pyruvate + CO2. (S)-Malate + NADP+ <=> Pyruvate + CO2 + NADPH + H+ (R00216, EC 1.1.1.40). Catalysed by malate dehydrogenase (oxaloacetate-decarboxylating)(NADP+): C5Q97_10535.
(2) Pyruvate => Phosphoenolpyruvate. ATP + Pyruvate + Orthophosphate <=> AMP + Phosphoenolpyruvate + Diphosphate (R00206, EC 2.7.9.1). Catalysed by pyruvate, orthophosphate dikinase: C5Q97_09495.

[Reductive pentose phosphate cycle (Calvin cycle) (module M00165, partly present)]
(1) CO2 + D-Ribulose 1,5-bisphosphate => 3-Phospho-D-glycerate. Reaction R00024. No gene is listed for this step.
(2) 3-Phospho-D-glycerate => 3-Phospho-D-glyceroyl phosphate. ATP + 3-Phospho-D-glycerate <=> ADP + 3-Phospho-D-glyceroyl phosphate (R01512, EC 2.7.2.3). Catalysed by phosphoglycerate kinase: pgk (C5Q97_11820).
(3) 3-Phospho-D-glyceroyl phosphate => D-Glyceraldehyde 3-phosphate. D-Glyceraldehyde 3-phosphate + Orthophosphate + NAD+ <=> 3-Phospho-D-glyceroyl phosphate + NADH + H+ (R01061, EC 1.2.1.12). Catalysed by glyceraldehyde 3-phosphate dehydrogenase (phosphorylating): gap (C5Q97_11825).
(4) D-Glyceraldehyde 3-phosphate <=> Glycerone phosphate (R01015, EC 5.3.1.1). Catalysed by triosephosphate isomerase (TIM): C5Q97_12370.
(5) D-Glyceraldehyde 3-phosphate + Glycerone phosphate => D-Fructose 1,6-bisphosphate. D-Fructose 1,6-bisphosphate <=> Glycerone phosphate + D-Glyceraldehyde 3-phosphate (R01068, EC 4.1.2.13). Catalysed by fructose-bisphosphate aldolase, class II: fba (C5Q97_17605), kbaY (C5Q97_21260), C5Q97_07540.
(6) D-Fructose 1,6-bisphosphate => D-Fructose 6-phosphate. Reaction R00762. No gene is listed for this step.
(7) D-Fructose 6-phosphate + D-Glyceraldehyde 3-phosphate <=> D-Erythrose 4-phosphate + D-Xylulose 5-phosphate (R01067, EC 2.2.1.1). Catalysed by transketolase: tkt (C5Q97_17965).
(8) D-Erythrose 4-phosphate + Glycerone phosphate => Sedoheptulose 1,7-bisphosphate. Sedoheptulose 1,7-bisphosphate <=> Glycerone phosphate + D-Erythrose 4-phosphate (R01829, EC 4.1.2.13). Catalysed by fructose-bisphosphate aldolase, class II: fba, kbaY, C5Q97_07540.
(9) From the product of step 7: D-Erythrose 4-phosphate + D-Fructose 6-phosphate => Sedoheptulose 7-phosphate + D-Glyceraldehyde 3-phosphate. Reaction R08575. No gene is listed for this step.
(10) From the product of step 8: Sedoheptulose 1,7-bisphosphate => Sedoheptulose 7-phosphate. Reaction R01845. No gene is listed for this step.
(11) Sedoheptulose 7-phosphate + D-Glyceraldehyde 3-phosphate <=> D-Ribose 5-phosphate + D-Xylulose 5-phosphate (R01641, EC 2.2.1.1). Catalysed by transketolase: tkt.
(12) D-Ribose 5-phosphate => D-Ribulose 5-phosphate. Reaction R01056. No gene is listed for this step.
(13) From the product of step 11: D-Xylulose 5-phosphate => D-Ribulose 5-phosphate. D-Ribulose 5-phosphate <=> D-Xylulose 5-phosphate (R01529, EC 5.1.3.1). Catalysed by ribulose-phosphate 3-epimerase: rpe (C5Q97_08475).
(14) D-Ribulose 5-phosphate => D-Ribulose 1,5-bisphosphate. Reaction R01523. No gene is listed for this step.

[Modules complete in this genome]
* CAM (Crassulacean acid metabolism), light (M00169)
